Glycosphingolipid biosynthesis - globo and isoglobo series - Seriola dumerili (greater amberjack)
KEGG pathway sdu00603
Organism: Seriola dumerili (greater amberjack) (Eukaryotes > Animals > Fishes > other Teleostei)
Genes are placed on KEGG's reference pathway by orthology. The organism may not use every step.
Class: Metabolism > Glycan biosynthesis and metabolism

## Reactions
Lactosylceramide => iGb3-Cer. UDP-D-galactose + Lactosylceramide <=> UDP + iGb3-Cer (R11320, EC 2.4.1.87). Catalysed by alpha-1,3-galactosyltransferase 2: 111224019.
iGb4-Cer => (Gal)2 (GalNAc)2 (Glc)1 (Cer)1. UDP-N-acetyl-D-galactosamine + iGb4-Cer <=> UDP + G02977 (R11322, EC 2.4.1.88). Catalysed by globoside alpha-N-acetylgalactosaminyltransferase: 111220711, 111225192, 111225276, gbgt1 (111239801).
Globotriaosylceramide => Lactosylceramide. H2O + Globotriaosylceramide <=> D-Galactose + Lactosylceramide (R05961, EC 3.2.1.22). Catalysed by alpha-galactosidase: gla (111232679).
Globoside => Globotriaosylceramide. H2O + Globoside <=> N-Acetyl-D-galactosamine + Globotriaosylceramide (R05963, EC 3.2.1.52). Catalysed by hexosaminidase: hexa (111228623), hexb (111239397).
(Gal)4 (GalNAc)1 (Glc)1 (GlcNAc)1 (Cer)1 => (Gal)4 (GalNAc)1 (Glc)1 (GlcNAc)1 (LFuc)1 (Cer)1. GDP-L-fucose + G00103 <=> GDP + G00104 (R05904, EC 2.4.1.152). Catalysed by 4-galactosyl-N-acetylglucosaminide 3-alpha-L-fucosyltransferase: 111223224, 111223389, 111224570, 111224641, fut9a (111226005).
Galactosylgloboside => Monosialylgalactosylgloboside. CMP-N-acetylneuraminate + Galactosylgloboside <=> CMP + Monosialylgalactosylgloboside (R05967, EC 2.4.3.2). Catalysed by beta-galactoside alpha-2,3-sialyltransferase (sialyltransferase 4A): 111233169; beta-galactoside alpha-2,3-sialyltransferase (sialyltransferase 4B): st3gal2 (111225160).
Monosialylgalactosylgloboside => V3(NeuAc)2-Gb5Cer. Monosialylgalactosylgloboside + CMP-N-acetylneuraminate <=> V3(NeuAc)2-Gb5Cer + CMP (R13175, EC 2.4.3.8). Catalysed by alpha-N-acetylneuraminate alpha-2,8-sialyltransferase (sialyltransferase 8A): st8sia1 (111224971).
Globoside => Forssman antigen. UDP-N-acetyl-D-galactosamine + Globoside <=> UDP + Forssman antigen (R05965, EC 2.4.1.88). Catalysed by globoside alpha-N-acetylgalactosaminyltransferase: 111220711, 111225192, 111225276, gbgt1.
Forssman antigen => Globoside. H2O + Forssman antigen <=> N-Acetyl-D-galactosamine + Globoside (R05966, EC 3.2.1.49). Catalysed by alpha-N-acetylgalactosaminidase: 111227730, 111239406.
